Pathway: Mycolic acid biosynthesis - Protaetiibacter intestinalis
KEGG pathway lyd00074
Organism: Protaetiibacter intestinalis (Prokaryotes > Bacteria > Actinomycetota > Protaetiibacter)
Projected from a reference pathway through KEGG orthologs, so not all of it need apply to this organism.
Class: Metabolism > Lipid metabolism

Mycolic acids are alpha-alkyl, beta-hydroxy long-chain fatty acids, which are essential components of the cell walls of mycobacteria and related bacteria such as Nocardia and Rhodococcus. The structures of mycolic acids are composed of a meromycolic chain and an alpha-branch. Functional groups and carbon chain lengths vary depending on the genus, species and strain levels of bacteria. Corynebacteria also synthesize mycolic acids, called corynomycolic acids, which are shorter and less modified than mycobacterial mycolic acids. In mycobacteria, the biosynthetic pathway starts with de novo synthesis and elongation of fatty acids by FAS I and FAS II, respectively. FAS II products undergo further elongation, desaturation and modification to produce meromycolic acids, while carboxylation of very-long-chain acyl-CoA further elongated by FAS I yields carboxyacyl-CoA (alpha-branch). Mycolic beta-ketoester formed by condensation of the activated meromycolic chain and the carboxylated acyl chain, upon reduction, leads to the mature mycolate, TMM (trehalose monomycolate). Mycolyltransferase (Ag85) then catalyzes the transfer of a mycolate from TMM to the cell wall arabinogalactan and to other TMMs to form mAGP and TDM (trehalose dimycolate), respectively.

Reactions:
- Acetyl-CoA => Malonyl-CoA. ATP + Acetyl-CoA + HCO3- <=> ADP + Orthophosphate + Malonyl-CoA (R00742, EC 6.4.1.2). Catalysed by acetyl-CoA/propionyl-CoA/long-chain acyl-CoA carboxylase, biotin carboxylase, biotin carboxyl carrier protein: D7I47_08630.
- Malonyl-CoA + Acyl-carrier protein => Malonyl-[acyl-carrier protein]. Malonyl-CoA + Acyl-carrier protein <=> CoA + Malonyl-[acyl-carrier protein] (R01626, EC 2.3.1.39). Catalysed by [acyl-carrier-protein] S-malonyltransferase: D7I47_12355.
- Very-long-chain acyl-CoA => Very-long-chain alpha-carboxyacyl-CoA. ATP + Very-long-chain acyl-CoA + HCO3- <=> ADP + Orthophosphate + Very-long-chain alpha-carboxyacyl-CoA (R13256, EC 6.4.1.-). Catalysed by acetyl-CoA/propionyl-CoA/long-chain acyl-CoA carboxylase, biotin carboxylase, biotin carboxyl carrier protein: D7I47_08630; propionyl-CoA/long-chain acyl-CoA carboxylase carboxyl transferase subunit: D7I47_08665.
- Apo-[acyl-carrier protein] => Acyl-carrier protein. CoA + Apo-[acyl-carrier protein] <=> Adenosine 3',5'-bisphosphate + Acyl-carrier protein (R01625, EC 2.7.8.7). Catalysed by holo-[acyl-carrier protein] synthase: D7I47_04120.

Other genes on the map:
- D7I47_12345: acyl carrier protein [K02078]
